# Phytohormone action > signalling peptides > CRP (cysteine-rich-peptide) category > EPF/EPFL-peptide activity > ERF-peptide receptor (ER)

Organism: Vaccinium macrocarpon
Source: MapMan bin assignment (PLAZA 5.0)

Genes assigned to this bin (1):
- vmacro06761

Identifier: 11.10.2.3.2
Parent bin: Phytohormone action > signalling peptides > CRP (cysteine-rich-peptide) category > EPF/EPFL-peptide activity
